L-phenylalanine degradation in Streptosporangium roseum DSM 43021

Class: Amino-acid degradation. Proteins placed by automatic annotation (unreviewed entries).

Other members. Genes: Sros_8847 (D2B7F9)
